Glutathione redox reactions I

Organism: Lolium perenne
Source: Plant Reactome R-LPR-1119437

Inferred computationally, by protein orthology, from the curated rice pathway; names of forms and residue numbers follow that pathway's proteins.

Part of: Cofactor biosyntheses

Steps in order:

1. glutathione peroxidase
Inputs: H2O2 + 2 GSH
Outputs: GSSG + 2 H2O
Compartment: cytosol
Catalyst: Glutathione peroxidase., glutathione peroxidase activity (EC 1.11.1.9)
Where:
  GSH = glutathionate(1-)
  GSSG = glutathione disulfide(2-)
  Glutathione peroxidase. = any of LOC127332186, KYUSg_chr7.35815, KYUSg_chr2.46563, KYUSg_chr6.13694
Followed by: step 2

2. Glutathione-disulfide reductase
Inputs: GSSG + NADPH + H+
Outputs: 2 GSH + NADP+
Compartment: cytosol
Catalyst: Glutathione-disulfide reductase., glutathione-disulfide reductase (NADPH) activity (EC 1.8.1.7)
Where:
  Glutathione-disulfide reductase. = any of LOC127305406, LOC127296843
Followed by: step 1

Participating genes (6): KYUSg_chr2.46563, KYUSg_chr6.13694, KYUSg_chr7.35815, LOC127296843, LOC127305406, LOC127332186